Organism: Agrilactobacillus composti DSM 18527 = JCM 14202. Proteins placed by automatic annotation (unreviewed entries).

Sub-pathway: XMP from xanthine
Step 1 of 1: xanthine phosphoribosyltransferase (EC 2.4.2.22). Genes: xpt (FC83_GL000055, X0PTI5)
  XMP + diphosphate = xanthine + 5-phospho-alpha-D-ribose 1-diphosphate [RHEA:10800]

Pathway: XMP biosynthesis via salvage pathway (purine metabolism) in Agrilactobacillus composti DSM 18527 = JCM 14202.
